Organism: Kinneretia DAIF2, genome GCF_015624425.1 (Betaproteobacteria); 6 of 8 orthologous groups of one pathway present.

- Zwf, Glucose-6-phosphate dehydrogenase (COG0364; EC 1.1.1.49): G8A07_RS06160 (WP_195796197.1, 481 aa)
  D-glucose 6-phosphate + NADP(+) = 6-phospho-D-glucono-1,5-lactone + NADPH + H(+)
- Gnd, 6-phosphogluconate dehydrogenase (COG0362; EC 1.1.1.44): G8A07_RS05875 (WP_195796149.1, 487 aa)
  6-phospho-D-gluconate + NADP(+) = D-ribulose 5-phosphate + CO2 + NADPH
- Rpe, Ribulose-5-phosphate 3-epimerase (COG0036; EC 5.1.3.1): G8A07_RS03630 (WP_195795758.1, 227 aa)
  D-ribulose 5-phosphate = D-xylulose 5-phosphate
- RpiA, Ribose 5-phosphate isomerase A (COG0120; EC 5.3.1.6): G8A07_RS16735 (WP_195793158.1, 220 aa)
  aldehydo-D-ribose 5-phosphate = D-ribulose 5-phosphate
- TktA, Transketolase (COG0021; EC 2.2.1.1): G8A07_RS25410 (WP_195794689.1, 684 aa)
  D-sedoheptulose 7-phosphate + D-glyceraldehyde 3-phosphate = aldehydo-D-ribose 5-phosphate + D-xylulose 5-phosphate
- TalB, Transaldolase (COG0176; EC 2.2.1.2): G8A07_RS06165 (WP_195796198.1, 318 aa)
  D-sedoheptulose 7-phosphate + D-glyceraldehyde 3-phosphate = D-erythrose 4-phosphate + beta-D-fructose 6-phosphate
Not found in this genome: Pgl (COG0363), RpiB (COG0698)

Pathway or system: Pentose phosphate pathway.
